MapMan bin: RNA processing > messenger ribonucleoparticle (mRNP) export > TREX/THO mRNP trafficking complex > helicase (UAP56)
Species: Oryza sativa ssp. japonica
Database: MapMan bin assignment (PLAZA 5.0)
Identifier: 16.10.1.3
Parent bin: RNA processing > messenger ribonucleoparticle (mRNP) export > TREX/THO mRNP trafficking complex

Genes assigned to this bin (2):
- AIP1 (DEAD-box ATP-dependent RNA helicase 56-like)
- AIP2 (DEAD-box ATP-dependent RNA helicase 15-like)
